Path2Models BMID000000141944: Synthesis and degradation of ketone bodies
Organism: Magnaporthe oryzae (strain 70-15 / ATCC MYA-4617 / FGSC 8958)
4 reactions and 5 genes.
The model assigns no subsystems; reactions are grouped by the KEGG pathway of their KEGG reaction, so a group may be only a fragment of its pathway. Arrows are two-way because the pipeline did not curate directions.

1. succinyl-CoA:acetoacetate CoA-transferase, EC 2.8.3.5
   acetoacetate + succinyl-CoA(5-) <=> acetoacetyl-CoA(4-) + succinate(2-)  (intracellular)
   Genes: MGG_11480

2. Acetyl-CoA:acetyl-CoA C-acetyltransferase, EC 2.3.1.16, 2.3.1.9
   CoA + acetoacetyl-CoA(4-) <=> 2 acetyl-CoA(4-)  (intracellular)
   Genes: MGG_01755 or MGG_13499

3. acetyl-CoA:acetoacetyl-CoA C-acetyltransferase (thioester-hydrolysing, carboxymethyl-forming), EC 2.3.3.10, 4.1.3.5
   H(+) + CoA + (3S)-3-hydroxy-3-methylglutaryl-CoA(5-) <=> acetoacetyl-CoA(4-) + H2O + acetyl-CoA(4-)  (intracellular)
   Genes: MGG_01026

4. (S)-3-hydroxy-3-methylglutaryl-CoA acetoacetate-lyase (acetyl-CoA-forming), EC 4.1.3.4
   acetoacetate + acetyl-CoA(4-) <=> (3S)-3-hydroxy-3-methylglutaryl-CoA(5-)  (intracellular)
   Genes: MGG_09181